Adenosylcobalamin biosynthesis in Pantoea alhagi

Class: Cofactor biosynthesis. Proteins placed by automatic annotation (unreviewed entries).

Sub-pathway: adenosylcobalamin from cob(II)yrinate a,c-diamide
Step 2 of 7: corrinoid adenosyltransferase (EC 2.5.1.17). Genes: B1H58_16885 (A0A1W6B8U7)
  2 cob(II)yrinate a,c diamide + reduced [electron-transfer flavoprotein] + 2 ATP = 2 adenosylcob(III)yrinate a,c-diamide + 2 triphosphate + oxidized [electron-transfer flavoprotein] + 3 H(+) [RHEA:11528]
  2 cob(II)alamin + reduced [electron-transfer flavoprotein] + 2 ATP = 2 adenosylcob(III)alamin + 2 triphosphate + oxidized [electron-transfer flavoprotein] + 3 H(+) [RHEA:28671]

Sub-pathway: precorrin-2 from uroporphyrinogen III
Step 1 of 1: uroporphyrinogen-III C-methyltransferase (EC 2.1.1.107); precorrin-2 dehydrogenase (EC 1.3.1.76); sirohydrochlorin ferrochelatase (EC 4.99.1.4). Genes: cysG (B1H58_05870, A0A1W6B3E3), cysG (B1H58_11555, A0A1W6B688)
  uroporphyrinogen III + 2 S-adenosyl-L-methionine = precorrin-2 + 2 S-adenosyl-L-homocysteine + H(+) [RHEA:32459]
  precorrin-2 + NAD(+) = sirohydrochlorin + NADH + 2 H(+) [RHEA:15613]
  siroheme + 2 H(+) = sirohydrochlorin + Fe(2+) [RHEA:24360]
